Organism: Paenibacillus oralis. Proteins placed by automatic annotation (unreviewed entries).

Member: glucuronate isomerase (EC 5.3.1.12). Genes: uxaC (EHV15_09950, A0A3P3TYM0)
  D-glucuronate = D-fructuronate [RHEA:13049]
  aldehydo-D-galacturonate = keto-D-tagaturonate [RHEA:27702]
Member: tagaturonate reductase (EC 1.1.1.58). Genes: uxaB (EHV15_22015, A0A3P3U6B2)
  D-altronate + NAD(+) = keto-D-tagaturonate + NADH + H(+) [RHEA:17813]
Member: mannonate dehydratase (EC 4.2.1.8). Genes: uxuA (EHV15_05955, A0A3P3TWN6), uxuA (EHV15_19530, A0A3P3U3E6)
  D-mannonate = 2-dehydro-3-deoxy-D-gluconate + H2O [RHEA:20097]
Member: glucuronate isomerase (EC 5.3.1.12). Genes: uxaC (EHV15_22000, A0A3P3UDL9)
  aldehydo-D-galacturonate = keto-D-tagaturonate [RHEA:27702]
  D-glucuronate = D-fructuronate [RHEA:13049]

Pathway: pentose and glucuronate interconversion (carbohydrate metabolism) in Paenibacillus oralis.
